Pathway: Nucleotide excision repair - Grus americana (Whooping crane)
KEGG pathway game03420
Organism: Grus americana (Whooping crane) (Eukaryotes > Animals > Birds > other Neoaves)
Derived from the reference map by orthology, which does not show that the pathway is active here.
Only part of this genome's gene assignments is listed here.
Class: Genetic Information Processing > Replication and repair

## Genes
CDK7 (129199424): cyclin-dependent kinase 7 [K02202; EC 2.7.11.22, 2.7.11.23]
POLE (129213912): DNA polymerase epsilon subunit 1 [K02324; EC 2.7.7.7]
POLE2 (129206525): DNA polymerase epsilon subunit 2 [K02325; EC 2.7.7.7]
POLE3 (129215644): DNA polymerase epsilon subunit 3 [K02326; EC 2.7.7.7]
POLD2 (129200928): DNA polymerase delta subunit 2 [K02328]
POLR2A (129197926): DNA-directed RNA polymerase II subunit RPB1 [K03006; EC 2.7.7.6]
129215264: DNA-directed RNA polymerase II subunit RPB11 [K03008]
POLR2K (129203564): DNA-directed RNA polymerases I, II, and III subunit RPABC4 [K03009]
POLR2B (129205745): DNA-directed RNA polymerase II subunit RPB2 [K03010; EC 2.7.7.6]
POLR2C (129212344): DNA-directed RNA polymerase II subunit RPB3 [K03011]
POLR2D (129209888): DNA-directed RNA polymerase II subunit RPB4 [K03012]
POLR2E (129197445): DNA-directed RNA polymerases I, II, and III subunit RPABC1 [K03013]
POLR2F (129209091): DNA-directed RNA polymerases I, II, and III subunit RPABC2 [K03014]
POLR2H (129209934): DNA-directed RNA polymerases I, II, and III subunit RPABC3 [K03016]
GTF2H1 (129207119): transcription initiation factor TFIIH subunit 1 [K03141]
GTF2H2 (129199276): transcription initiation factor TFIIH subunit 2 [K03142]
POLD3 (129210618): DNA polymerase delta subunit 3 [K03504]
RBX1 (129200916): E3 ubiquitin-protein ligase RBX1 [K03868; EC 2.3.2.32]
PCNA (129196657): proliferating cell nuclear antigen [K04802]
CCNH (129199250): cyclin H [K06634]
RPA1 (129215046): replication factor A1 [K07466]
DDB2 (129207160): DNA damage-binding protein 2 [K10140]
CUL4A (129195551): cullin 4 [K10609]
CUL4B (129211604): cullin 4 [K10609]
DDB1 (129207339): DNA damage-binding protein 1 [K10610]
RPA3 (129203051): replication factor A3 [K10740]
RFC1 (129205580): replication factor C subunit 1 [K10754]
RFC4 (129210248): replication factor C subunit 2/4 [K10755]
RFC2 (129214905): replication factor C subunit 2/4 [K10755]
RFC3 (129196777): replication factor C subunit 3/5 [K10756]
RFC5 (129213900): replication factor C subunit 3/5 [K10756]
RAD23A (129198567): UV excision repair protein RAD23 [K10839]
RAD23B (129199210): UV excision repair protein RAD23 [K10839]
ERCC6 (129208515): DNA excision repair protein ERCC-6 [K10841]
MNAT1 (129206961): CDK-activating kinase assembly factor MAT1 [K10842]
ERCC3 (129208367): DNA excision repair protein ERCC-3 [K10843; EC 5.6.2.4]
ERCC2 (129198689): DNA excision repair protein ERCC-2 [K10844; EC 5.6.2.3]
XPA (129199795): DNA-repair protein complementing XP-A cells [K10847]
ERCC4 (129213092): DNA excision repair protein ERCC-4 [K10848; EC 3.1.-.-]
UVSSA (129206074): UV-stimulated scaffold protein A [K23720]
